# Lipid metabolism > glycerolipid biosynthesis > phosphatidylcholine

Organism: Musa acuminata
Source: MapMan bin assignment (PLAZA 5.0)

Lipid metabolism > glycerolipid biosynthesis > phosphatidylcholine > phospho-base N-methyltransferase (2):
Ma01_g06280, Ma11_g10840

Lipid metabolism > glycerolipid biosynthesis > phosphatidylcholine > phosphotidyl-base N-methyltransferase (1):
Ma05_g04290

Lipid metabolism > glycerolipid biosynthesis > phosphatidylcholine > CTP:phosphorylcholine cytidylyltransferase (5):
Ma06_g21470, Ma09_g31380, Ma04_g12320, Ma11_g13110, Ma11_g05960

Lipid metabolism > glycerolipid biosynthesis > phosphatidylcholine > aminoalcohol phosphotransferase (2):
Ma02_g04300, Ma03_g15400

Lipid metabolism > glycerolipid biosynthesis > phosphatidylcholine > choline homeostasis (7):
Ma03_g21400, Ma07_g08650, Ma07_g13480, Ma08_g26770, Ma09_g05730, Ma10_g00360, Ma10_g28250

Lipid metabolism > glycerolipid biosynthesis > phosphatidylcholine > acyl-CoA:lysophosphatidylcholine acyltransferase (2):
Ma03_g12120 Ma04_g26360

Lipid metabolism > glycerolipid biosynthesis > phosphatidylcholine > phosphatidylcholine:diacylglycerol cholinephosphotransferase (PDCT) (2):
Ma02_g17710 Ma10_g26840

Identifier: 5.2.5
Parent bin: Lipid metabolism > glycerolipid biosynthesis
Child terms with annotated genes: Lipid metabolism > glycerolipid biosynthesis > phosphatidylcholine > phospho-base N-methyltransferase (2); Lipid metabolism > glycerolipid biosynthesis > phosphatidylcholine > phosphotidyl-base N-methyltransferase (1); Lipid metabolism > glycerolipid biosynthesis > phosphatidylcholine > CTP:phosphorylcholine cytidylyltransferase (5); Lipid metabolism > glycerolipid biosynthesis > phosphatidylcholine > aminoalcohol phosphotransferase (2); Lipid metabolism > glycerolipid biosynthesis > phosphatidylcholine > choline homeostasis (7); Lipid metabolism > glycerolipid biosynthesis > phosphatidylcholine > acyl-CoA:lysophosphatidylcholine acyltransferase (2); Lipid metabolism > glycerolipid biosynthesis > phosphatidylcholine > phosphatidylcholine:diacylglycerol cholinephosphotransferase (PDCT) (2)
